Pentose and glucuronate interconversions - Gilvimarinus japonicus
KEGG pathway gjp00040
Organism: Gilvimarinus japonicus (Prokaryotes > Bacteria > other Gammaproteobacteria > Gilvimarinus)
Derived from the reference map by orthology, which does not show that the pathway is active here.
Only part of this genome's gene assignments is listed here.
Class: Metabolism > Carbohydrate metabolism

## Reactions
  beta-D-Glucuronoside => D-Glucuronate. H2O + beta-D-Glucuronoside <=> D-Glucuronate + Alcohol (R01478, EC 3.2.1.31). Catalysed by beta-glucuronidase: R50076_32030.
  D-Xylulose <=> D-Xylulose 5-phosphate. ATP + D-Xylulose <=> ADP + D-Xylulose 5-phosphate (R01639, EC 2.7.1.17). Catalysed by xylulokinase: R50076_02780.
  Pectin => Pectate. Pectin + n H2O <=> n Methanol + Pectate (R02362, EC 3.1.1.11). Catalysed by pectinesterase: R50076_05750.
  D-Glucose 1-phosphate => UDP-glucose. UTP + D-Glucose 1-phosphate <=> Diphosphate + UDP-glucose (R00289, EC 2.7.7.9). Catalysed by UTP--glucose-1-phosphate uridylyltransferase: galU (R50076_19580).
  D-Glucuronate <=> D-Fructuronate (R01482, EC 5.3.1.12). Catalysed by glucuronate isomerase: uxaC_1 (R50076_01230), uxaC_2 (R50076_05730).
  D-Galacturonate <=> D-Tagaturonate (R01983, EC 5.3.1.12). Catalysed by glucuronate isomerase: uxaC_1, uxaC_2.
  D-Xylose => D-Xylonolactone. D-Xylose + NAD+ <=> D-Xylonolactone + NADH + H+ (R01429, EC 1.1.1.175). Catalysed by D-xylose 1-dehydrogenase: R50076_00490.
  D-Xylose <=> D-Xylulose (R01432, EC 5.3.1.5). Catalysed by xylose isomerase: xylA (R50076_02800).
  Pectate => 4-(4-Deoxy-alpha-D-gluc-4-enuronosyl)-D-galacturonate. Pectate <=> 4-(4-Deoxy-alpha-D-gluc-4-enuronosyl)-D-galacturonate + Pectate (R02361, EC 4.2.2.2). Catalysed by pectate lyase: R50076_23570.
  2-Dehydro-3-deoxy-D-gluconate <=> (4S)-4,6-Dihydroxy-2,5-dioxohexanoate. 2-Dehydro-3-deoxy-D-gluconate + NAD+ <=> (4S)-4,6-Dihydroxy-2,5-dioxohexanoate + NADH + H+ (R01542, EC 1.1.1.127). Catalysed by 2-dehydro-3-deoxy-D-gluconate 5-dehydrogenase: kduD_1 (R50076_01450), kduD_2 (R50076_13020).
  D-Ribulose 5-phosphate <=> D-Xylulose 5-phosphate (R01529, EC 5.1.3.1). Catalysed by ribulose-phosphate 3-epimerase: rpe (R50076_26660).
  D-Ribulose <=> D-Ribulose 5-phosphate. ATP + D-Ribulose <=> ADP + D-Ribulose 5-phosphate (R01526, EC 2.7.1.16). Catalysed by L-ribulokinase: araB (R50076_28960).
  L-Arabinose <=> L-Ribulose (R01761, EC 5.3.1.4). Catalysed by L-arabinose isomerase: araA (R50076_28940).
  L-Ribulose <=> L-Ribulose 5-phosphate. ATP + L-Ribulose <=> ADP + L-Ribulose 5-phosphate (R02439, EC 2.7.1.16). Catalysed by L-ribulokinase: araB.
